Selenocysteinyl-tRNA(Sec) biosynthesis in Anaerovibrio lipolyticus

Class: Aminoacyl-tRNA biosynthesis. Proteins placed by automatic annotation (unreviewed entries).

Sub-pathway: L-seryl-tRNA(Sec) from L-serine and tRNA(Sec)
Step 1 of 1: serine--tRNA ligase (EC 6.1.1.11). Genes: serS (NZ47_13960, A0A0B2JGD6)
  tRNA(Ser) + L-serine + ATP = L-seryl-tRNA(Ser) + AMP + diphosphate + H(+) [RHEA:12292]
  tRNA(Sec) + L-serine + ATP = L-seryl-tRNA(Sec) + AMP + diphosphate + H(+) [RHEA:42580]
